FAD biosynthesis in Francisella tularensis subsp. tularensis SCHU S4

Class: Cofactor biosynthesis. Proteins placed by automatic annotation (unreviewed entries).

Sub-pathway: FAD from FMN
Step 1 of 1: FAD synthase (EC 2.7.7.2); riboflavin kinase (EC 2.7.1.26). Genes: ribF (FTT_0916c, Q5NGC9)
  FMN + ATP + H(+) = FAD + diphosphate [RHEA:17237]
  riboflavin + ATP = FMN + ADP + H(+) [RHEA:14357]
